# Arginine biosynthesis - Lutra lutra (Eurasian river otter)
KEGG pathway llv00220
Organism: Lutra lutra (Eurasian river otter) (Eukaryotes > Animals > Mammals > Carnivora)
The steps and any description are KEGG's general ones. This genome's genes are matched to them by orthology.
Class: Metabolism > Amino acid metabolism

## Urea cycle (module M00029, complete in this genome)
Step 1: Ammonia => Carbamoyl phosphate. 2 ATP + Ammonia + CO2 + H2O <=> 2 ADP + Orthophosphate + Carbamoyl phosphate (R00149, EC 6.3.4.16). Catalysed by carbamoyl-phosphate synthase (ammonia): CPS1 (125095184).
Step 2: Carbamoyl phosphate + L-Ornithine => L-Citrulline. Carbamoyl phosphate + L-Ornithine <=> Orthophosphate + L-Citrulline (R01398, EC 2.1.3.3). Catalysed by ornithine carbamoyltransferase: OTC (125092344).
Step 3: L-Citrulline + L-Aspartate => N-(L-Arginino)succinate. ATP + L-Citrulline + L-Aspartate <=> AMP + Diphosphate + N-(L-Arginino)succinate (R01954, EC 6.3.4.5). Catalysed by argininosuccinate synthase: ASS1 (125083550), 125093322.
Step 4: N-(L-Arginino)succinate => L-Arginine + Fumarate. N-(L-Arginino)succinate <=> Fumarate + L-Arginine (R01086, EC 4.3.2.1). Catalysed by argininosuccinate lyase: ASL (125090940).
Step 5: L-Arginine => L-Ornithine + Urea. L-Arginine + H2O <=> L-Ornithine + Urea (R00551, EC 3.5.3.1). Catalysed by arginase: ARG1 (125102264), ARG2 (125103887).

## Ornithine-ammonia cycle (module M00978, partly present)
Step 1: Ammonia => L-Glutamine. ATP + L-Glutamate + Ammonia <=> ADP + Orthophosphate + L-Glutamine (R00253, EC 6.3.1.2). Catalysed by glutamine synthetase: 125079893, GLUL (125085799), 125098725.
Step 2: L-Glutamine => Carbamoyl phosphate. 2 ATP + L-Glutamine + HCO3- + H2O <=> 2 ADP + Orthophosphate + L-Glutamate + Carbamoyl phosphate (R00575, EC 6.3.5.5). Catalysed by carbamoyl-phosphate synthase / aspartate carbamoyltransferase / dihydroorotase: CAD (125108295).
Step 3: Carbamoyl phosphate => L-Citrulline. Reaction R01398 (OTC), as in step 2 of module M00029.
Step 4: L-Citrulline => N-(L-Arginino)succinate. Reaction R01954 (ASS1, 125093322), as in step 3 of module M00029.
Step 5: N-(L-Arginino)succinate => L-Arginine. Reaction R01086 (ASL), as in step 4 of module M00029.
Step 6: L-Arginine => CO2 + Ammonia. Reaction R13308. No gene is listed for this step.

## Further reactions
  L-Glutamate => N-Acetyl-L-glutamate. Acetyl-CoA + L-Glutamate <=> CoA + N-Acetyl-L-glutamate (R00259, EC 2.3.1.1). Catalysed by N-acetylglutamate synthase: NAGS (125087762).
  N-Acetylornithine => L-Ornithine. N-Acetylornithine + H2O <=> Acetate + L-Ornithine (R00669, EC 3.5.1.14). Catalysed by aminoacylase: ACY1 (125079256).
  L-Glutamate <=> Ammonia. L-Glutamate + NAD+ + H2O <=> 2-Oxoglutarate + Ammonia + NADH + H+ (R00243, EC 1.4.1.3). Catalysed by glutamate dehydrogenase (NAD(P)+): GLUD1 (125085279), 125087380.
  L-Glutamate <=> Ammonia. L-Glutamate + NADP+ + H2O <=> 2-Oxoglutarate + Ammonia + NADPH + H+ (R00248, EC 1.4.1.3). Catalysed by glutamate dehydrogenase (NAD(P)+): GLUD1, 125087380.
  L-Arginine <=> L-Citrulline. 2 L-Arginine + 4 Oxygen + 3 NADPH + 3 H+ <=> 2 Nitric oxide + 2 L-Citrulline + 3 NADP+ + 4 H2O (R00557, EC 1.14.13.39). Catalysed by nitric-oxide synthase, brain: NOS1 (125082424); nitric-oxide synthase, inducible: NOS2 (125087863); nitric-oxide synthase, endothelial: NOS3 (125081326).
  L-Glutamine => Ammonia. L-Glutamine + H2O <=> L-Glutamate + Ammonia (R00256, EC 3.5.1.2, 6.3.5.5). Catalysed by glutaminase: GLS (125094911), GLS2 (125107188); carbamoyl-phosphate synthase / aspartate carbamoyltransferase / dihydroorotase: CAD.
  2-Oxoglutarate => L-Glutamate. L-Alanine + 2-Oxoglutarate <=> Pyruvate + L-Glutamate (R00258, EC 2.6.1.2). Catalysed by alanine transaminase: GPT2 (125089148), GPT (125096959).
  2-Oxoglutarate => L-Glutamate. L-Aspartate + 2-Oxoglutarate <=> Oxaloacetate + L-Glutamate (R00355, EC 2.6.1.1). Catalysed by aspartate aminotransferase, cytoplasmic: GOT1 (125084812), GOT1L1 (125092746); aspartate aminotransferase, mitochondrial: GOT2 (125089381).

## Modules complete in this genome
  Urea cycle (M00029)
  Arginine biosynthesis, ornithine => arginine (M00844)
